Folate Metabolism in Pseudomonas balearica DSM 6083 DSM6083 SP1402
Subsystem of EMBL GEMs Pseudomonas balearica DSM 6083 DSM6083 SP1402, a genome-scale metabolic model of Pseudomonas balearica DSM 6083 DSM6083 SP1402. It holds 8 reactions and 9 genes.
The model file names no subsystems; reactions are grouped by the subsystem or pathway that their identifiers have in BiGG, VMH, KEGG or MetaCyc, so a group may be only a fragment of its pathway.

1. Glycolaldehyde dehydrogenase, EC 1.2.1.21
   Glycolaldehyde + H2O + Nicotinamide adenine dinucleotide → Glycolate + 2 H+ + Nicotinamide adenine dinucleotide - reduced  (cytosol)

2. 2-amino-4-hydroxy-6-hydroxymethyldihydropteridine diphosphokinase
   ATP + 2 Amino 4 hydroxy 6 hydroxymethyl 7 8 dihydropteridine → AMP + H+ + 2 Amino 4 hydroxy 6 hydroxymethyl 7 8 dihydropteridine diphosphate  (cytosol)
   Genes: folK [WP_043218373_1] or folK [WP_043218785_1]

3. Dihydropteroate synthase, EC 2.5.1.15
   4-Aminobenzoate + 2 Amino 4 hydroxy 6 hydroxymethyl 7 8 dihydropteridine diphosphate → Dihydropteroate + Diphosphate  (cytosol)
   Genes: folK [WP_043218373_1] or folP [WP_043218757_1]

4. Formyltetrahydrofolate deformylase, EC 3.5.1.10
   10-Formyltetrahydrofolate + H2O → Formate + H+ + 5,6,7,8-Tetrahydrofolate  (cytosol)
   Genes: purU [WP_041104221_1]

5. Glycine Cleavage System, EC 2.1.2.10
   Glycine + Nicotinamide adenine dinucleotide + 5,6,7,8-Tetrahydrofolate → CO2 + 5,10-Methylenetetrahydrofolate + Nicotinamide adenine dinucleotide - reduced + Ammonium  (cytosol)
   Genes: gcvH [WP_041108720_1] and gcvT [WP_041108722_1] and gcvP [WP_043217934_1] and lpdA [WP_043219730_1]

6. Methylenetetrahydrofolate dehydrogenase (NADP), EC 1.5.1.5
   5,10-Methylenetetrahydrofolate + Nicotinamide adenine dinucleotide phosphate ⇌ 5,10-Methenyltetrahydrofolate + Nicotinamide adenine dinucleotide phosphate - reduced  (cytosol)
   Genes: folD [WP_043219839_1]

7. Methenyltetrahydrofolate cyclohydrolase, EC 3.5.4.9
   H2O + 5,10-Methenyltetrahydrofolate ⇌ 10-Formyltetrahydrofolate + H+  (cytosol)
   Genes: folD [WP_043219839_1]

8. 5 10 methylenetetrahydrofolatereductase  NADPH, EC 1.5.1.20
   2 H+ + 5,10-Methylenetetrahydrofolate + Nicotinamide adenine dinucleotide phosphate - reduced → 5-Methyltetrahydrofolate + Nicotinamide adenine dinucleotide phosphate  (cytosol)
   Genes: metF [WP_043222370_1]